243061.5 (emmamglass/ProbioticsAndWomensHealth): Valine, leucine and isoleucine degradation
Organism: Mycobacterium sherrisii
21 reactions and 123 genes.
The model file names no subsystems; reactions are grouped by the subsystem or pathway that their identifiers have in BiGG, VMH, KEGG or MetaCyc, so a group may be only a fragment of its pathway.
Identifiers like mfj:MFLOJ_55000 are KEGG genes, often of other species, which seem to stand in for this genome's matching genes.

reaction | equation | compartment | EC | gene rule | PMID
Isovaleryl-Coa Dehydrogenase | Isovaleryl-CoA + FAD <-> Dimethylacryloyl-CoA + FADH2 | cytosol | 1.3.8.4, 1.3.99.10, 1.3.99.3 | mfj:MFLOJ_55000 or rpa:RPA1709 or mfj:MFLOJ_19850 or rpa:RPA1708 or mtuc:J113_21320 or rpx:Rpdx1_4212 or eke:EK0264_09235 or mmi:MMAR_3982 or src:M271_00465 or mfj:MFLOJ_03530 or rca:Rcas_1889 or mshg:MSG_00424 or mkn:MKAN_15015 or cuh:BJN34_30970 or mfj:MFLOJ_19980 or mfj:MFLOJ_32130 or mpa:MAP_3539c or psee:FRP1_20730 or fal:FRAAL2621 or rin:ACS15_4403 or mit:OCO_07720 or nbr:O3I_019270 or mfj:MFLOJ_55830 or rpc:RPC_2197 or mfj:MFLOJ_37090 or ngf:FRF71_01095 or mfj:MFLOJ_57190 or fre:Franean1_4497 or mav:MAV_1091 or rpa:RPA4798 or psey:GU243_03785 or rpt:Rpal_1908 or mfj:MFLOJ_34070 or mfj:MFLOJ_36550 or cuh:BJN34_31060 or sphk:SKP52_13620 or rpa:RPA1710 or gor:KTR9_2786 | -
Enoyl-Coa Hydratase, 3-Hydroxyisovaleryl-Coa Forming | H2O + Dimethylacryloyl-CoA <-> 3-Hydroxyisovaleryl-CoA | cytosol | 4.2.1.17 | myo:OEM_26330 or mfj:MFLOJ_26000 or mye:AB431_01850 or mav:MAV_4951 or mav:MAV_1028 or mfj:MFLOJ_11180 or mshg:MSG_04737 or mfj:MFLOJ_47140 or mid:MIP_01012 or mchi:AN480_04935 or mfj:MFLOJ_26370 or mkn:MKAN_13990 or mfj:MFLOJ_41480 or mmv:MYCMA_0431 or mfj:MFLOJ_17980 or hyz:AXW84_08560 or mfj:MFLOJ_25980 or mfj:MFLOJ_45810 or mfj:MFLOJ_55030 or cdn:BN940_16511 or mshg:MSG_03954 or mfj:MFLOJ_30940 or mpa:MAP_0683 or mkn:MKAN_18175 or mfj:MFLOJ_40860 or mfj:MFLOJ_07420 or mfj:MFLOJ_05350 or dex:HWD60_13890 or sphr:BSY17_3474 or mpa:MAP_1486c or mhas:MHAS_00736 or mcht:MCHIJ_42380 or mfj:MFLOJ_50720 or mshg:MSG_03862 or mfj:MFLOJ_14000 or mshg:MSG_01732 or mshg:MSG_04212 or mfj:MFLOJ_51890 | -
Beta-Methylcrotonyl-Coa Carboxylase | ATP + H2CO3 + Dimethylacryloyl-CoA -> 3-Methylglutaconyl-CoA + ADP + Phosphate + H+ | cytosol | 6.4.1.4 | pbf:CFX0092_A2467 or mfj:MFLOJ_51810 | -
(S)-3-Hydroxyisobutyryl-CoA hydro-lyase | Methacrylyl-CoA + H2O <-> (S)-3-Hydroxyisobutyryl-CoA | cytosol | 4.2.1.17 | myo:OEM_26330 or mfj:MFLOJ_26000 or mye:AB431_01850 or mav:MAV_4951 or mav:MAV_1028 or mfj:MFLOJ_11180 or mshg:MSG_04737 or mfj:MFLOJ_47140 or mid:MIP_01012 or mchi:AN480_04935 or mfj:MFLOJ_26370 or mkn:MKAN_13990 or mfj:MFLOJ_41480 or mmv:MYCMA_0431 or mfj:MFLOJ_17980 or hyz:AXW84_08560 or mfj:MFLOJ_25980 or mfj:MFLOJ_45810 or mfj:MFLOJ_55030 or cdn:BN940_16511 or mshg:MSG_03954 or mfj:MFLOJ_30940 or mpa:MAP_0683 or mkn:MKAN_18175 or mfj:MFLOJ_40860 or mfj:MFLOJ_07420 or mfj:MFLOJ_05350 or dex:HWD60_13890 or sphr:BSY17_3474 or mpa:MAP_1486c or mhas:MHAS_00736 or mcht:MCHIJ_42380 or mfj:MFLOJ_50720 or mshg:MSG_03862 or mfj:MFLOJ_14000 or mshg:MSG_01732 or mshg:MSG_04212 or mfj:MFLOJ_51890 | -
Unsaturated Acyl-Coa Hydratase | 2-methyl-3-hydroxy-butyryl-CoA <-> Tiglyl-CoA + H2O | cytosol | 4.2.1.17 | myo:OEM_26330 or mfj:MFLOJ_26000 or mye:AB431_01850 or mav:MAV_4951 or mav:MAV_1028 or mfj:MFLOJ_11180 or mshg:MSG_04737 or mfj:MFLOJ_47140 or mid:MIP_01012 or mchi:AN480_04935 or mfj:MFLOJ_26370 or mkn:MKAN_13990 or mfj:MFLOJ_41480 or mmv:MYCMA_0431 or mfj:MFLOJ_17980 or hyz:AXW84_08560 or mfj:MFLOJ_25980 or mfj:MFLOJ_45810 or mfj:MFLOJ_55030 or cdn:BN940_16511 or mshg:MSG_03954 or mfj:MFLOJ_30940 or mpa:MAP_0683 or mkn:MKAN_18175 or mfj:MFLOJ_40860 or mfj:MFLOJ_07420 or mfj:MFLOJ_05350 or dex:HWD60_13890 or sphr:BSY17_3474 or mpa:MAP_1486c or mhas:MHAS_00736 or mcht:MCHIJ_42380 or mfj:MFLOJ_50720 or mshg:MSG_03862 or mfj:MFLOJ_14000 or mshg:MSG_01732 or mshg:MSG_04212 or mfj:MFLOJ_51890 | -
(R)-Methylmalonyl-Coa Coa-Carbonylmutase | L-methylmalonyl-CoA <-> Succinyl-CoA | cytosol | 5.4.99.2 | mfj:MFLOJ_10950 or mfj:MFLOJ_42800 or mfj:MFLOJ_10960 or mit:OCO_07090 | -
(2S,3S)-3-hydroxy-2-methylbutanoyl-CoA:NAD+ oxidoreductase | NAD + 2-methyl-3-hydroxy-butyryl-CoA <-> 2-Methylacetoacetyl-CoA + NADH + H+ | cytosol | 1.1.1.178, 1.1.1.35 | sale:EPH95_16455 or adi:B5T_03344 or sure:SporoP32a_04750 or mshg:MSG_04212 | -
Acetyl-Coa C-Acyltransferase | CoA + 2-Methylacetoacetyl-CoA <-> Acetyl-CoA + Propionyl-CoA | cytosol | 2.3.1.16, 2.3.1.9 | mfj:MFLOJ_43380 or mfj:MFLOJ_21570 or mfj:MFLOJ_15220 or pdx:Psed_4000 or mmal:CKJ54_19175 or mfj:MFLOJ_55850 or mit:OCO_20840 or mfj:MFLOJ_47960 | -
Propionyl-Coa Carboxylase | H2CO3 + ATP + Propionyl-CoA -> D-methylmalonyl-CoA + ADP + Phosphate + H+ | cytosol | 6.4.1.3 | rbm:TEF_07015 or mfj:MFLOJ_51820 or mit:OCO_41170 or mfj:MFLOJ_00440 or cdh:CDB402_2049 or mfj:MFLOJ_45830 or mshg:MSG_01150 | -
Methylmalonyl-Coa Epimerase | L-methylmalonyl-CoA <-> D-methylmalonyl-CoA | cytosol | 5.1.99.1 | mfj:MFLOJ_50200 | -
Methylmalonate-Semialdehyde Dehydrogenase (Acylating) | NAD + CoA + (2S)-2-methyl-3-oxopropanoate <-> NADH + CO2 + Propionyl-CoA | cytosol | 1.2.1.27 | mshg:MSG_00966 | -
Valine Transaminase | 2-Oxoglutarate + L-Valine <-> L-Glutamate + 3-Methyl-2-oxobutanoate | cytosol | 2.6.1.42, 2.6.1.6 | mfj:MFLOJ_01080 | -
Isoleucine Transaminase | L-Isoleucine + 2-Oxoglutarate <-> 3MOP + L-Glutamate | cytosol | 2.6.1.42 | mfj:MFLOJ_01080 | -
BRANCHED-CHAINAMINOTRANSFERLEU-RXN | L-Leucine + 2-Oxoglutarate <-> 4MOP + L-Glutamate | cytosol | 2.6.1.42, 2.6.1.6, 2.6.1.67 | mfj:MFLOJ_01080 | -
L-3-Amino-isobutanoate:2-oxoglutarate aminotransferase | L-3-Amino-isobutyrate + 2-Oxoglutarate <-> L-Glutamate + 3-Oxo-2-methylpropanoate | cytosol | 2.6.1.22 | mfj:MFLOJ_12900 | -
(S)-Methylmalonate semialdehyde:NAD+ oxidoreductase | 3-Oxo-2-methylpropanoate + H2O + NAD <-> Methylmalonate + NADH + 2 H+ | cytosol | 1.2.1.3 | mft:XA26_02710 or sld:T261_0279 or mmal:CKJ54_05745 or mfj:MFLOJ_30930 or mshg:MSG_00310 or myo:OEM_06140 or myo:OEM_15090 or myo:OEM_50510 or ndk:I601_0325 or mit:OCO_12500 | -
3-methyl-2-oxobutanoate dehydrogenase, 4-Methyl-2-oxopentanoate transforming | TPP + H+ + 4MOP <-> 3-Methyl-1-hydroxybutyl-TPP + CO2 | cytosol | 1.2.4.4 | mrh:MycrhN_0137 or phm:PSMK_10410 or sta:STHERM_c19760 | -
3-methyl-2-oxobutanoate dehydrogenase, 3-Methyl-2-oxopentanoate transforming | TPP + H+ + 3MOP <-> 2-Methyl-1-hydroxybutyl-TPP + CO2 | cytosol | 1.2.4.4 | mrh:MycrhN_0137 or phm:PSMK_10410 or sta:STHERM_c19760 | -
3-methyl-2-oxobutanoate dehydrogenase | TPP + H+ + 3-Methyl-2-oxobutanoate <-> CO2 + 2-Methyl-1-hydroxypropyl-TPP | cytosol | 1.2.4.4 | mrh:MycrhN_0137 or phm:PSMK_10410 or sta:STHERM_c19760 | -
3-methyl-2-oxobutanoate dehydrogenase, 2-Methyl-1-hydroxypropyl-ThPP transforming | 2-Methyl-1-hydroxypropyl-TPP + Lipoamide <-> TPP + S-(2-Methylpropionyl)-dihydrolipoamide | cytosol | 1.2.4.4 | mrh:MycrhN_0137 or phm:PSMK_10410 or sta:STHERM_c19760 | -
3-Hydroxy-2-methylpropanoate:NAD+ oxidoreductase | (2R)-3-hydroxy-2-methylpropanoate + NAD <-> (2S)-2-methyl-3-oxopropanoate + NADH + H+ | cytosol | 1.1.1.31, 1.1.1.35 | mmal:CKJ54_03910 or mpa:MAP_0604 or blut:EW640_11700 or dds:Ddes_1320 or acr:Acry_0625 or mshg:MSG_04212 or mmal:CKJ54_20535 | -